STK targets
Arabidopsis thaliana, PlantRegMap

Transcription factor gene: AT4G09960

Targets from ChIP-seq or literature (4):
AG, SHP1, SEP3, SHP2
